A KEGG organism pathway
Organism: Paramuribaculum intestinale (Prokaryotes > Bacteria > Bacteroidota > Paramuribaculum)
Genes are placed on KEGG's reference pathway by orthology. The organism may not use every step.
Only part of this genome's gene assignments is listed here.

Reaction sequence 1
1) L-Aspartate => Iminoaspartate. L-Aspartate + Oxygen <=> Iminoaspartate + Hydrogen peroxide (R00481, EC 1.4.3.16). Catalysed by L-aspartate oxidase: nadB (NF347_12930).
2) Iminoaspartate => Quinolinate. Quinolinate + 2 H2O + Orthophosphate <=> Iminoaspartate + Glycerone phosphate (R04292, EC 2.5.1.72). Catalysed by quinolinate synthase: nadA (NF347_12130).
3) Quinolinate => Nicotinate D-ribonucleotide. Nicotinate D-ribonucleotide + Diphosphate + CO2 <=> Quinolinate + 5-Phospho-alpha-D-ribose 1-diphosphate (R03348, EC 2.4.2.19). Catalysed by nicotinate-nucleotide pyrophosphorylase (carboxylating): nadC (NF347_03700).
4) Nicotinate D-ribonucleotide <=> Deamino-NAD+. ATP + Nicotinate D-ribonucleotide <=> Diphosphate + Deamino-NAD+ (R03005, EC 2.7.7.18). Catalysed by nicotinate-nucleotide adenylyltransferase: nadD (NF347_05745).
5) Deamino-NAD+ => NAD+. ATP + Deamino-NAD+ + L-Glutamine + H2O <=> AMP + Diphosphate + NAD+ + L-Glutamate (R00257, EC 6.3.5.1). Catalysed by NAD+ synthase (glutamine-hydrolysing): NF347_04525.

Further reactions
- Nicotinate D-ribonucleotide <=> Nicotinate. Nicotinate D-ribonucleotide + Diphosphate + ADP + Orthophosphate <=> Nicotinate + 5-Phospho-alpha-D-ribose 1-diphosphate + ATP + H2O + H+ (R01724, EC 6.3.4.21). Catalysed by nicotinate phosphoribosyltransferase: pncB (NF347_05045).
- Nicotinate D-ribonucleotide => Nicotinate D-ribonucleoside. Nicotinate D-ribonucleotide + H2O <=> Nicotinate D-ribonucleoside + Orthophosphate (R03346, EC 3.1.3.5). Catalysed by 5'/3'-nucleotidase: surE (NF347_10675); 5'-nucleotidase / UDP-sugar diphosphatase: NF347_06650.
- Nicotinate D-ribonucleoside <=> Nicotinate. Nicotinate D-ribonucleoside + Orthophosphate <=> Nicotinate + alpha-D-Ribose 1-phosphate + H+ (R02295, EC 2.4.2.1). Catalysed by purine-nucleoside phosphorylase: NF347_05320.
- Nicotinamide D-ribonucleotide <=> NAD+. ATP + Nicotinamide D-ribonucleotide <=> Diphosphate + NAD+ (R00137, EC 2.7.7.18). Catalysed by nicotinate-nucleotide adenylyltransferase: nadD.
- NAD+ => NADP+. ATP + NAD+ <=> ADP + NADP+ (R00104, EC 2.7.1.23). Catalysed by NAD+ kinase: NF347_07695.
- NAD+ => Nicotinamide. NAD+ + Histone N6-acetyl-L-lysine + H2O <=> Nicotinamide + Histone-L-lysine + O-Acetyl-ADP-ribose + H+ (R10633, EC 2.3.1.286). Catalysed by NAD-dependent protein deacetylase/lipoamidase: NF347_11880.
- NAD+ => Nicotinamide. NAD+ + Protein N6-acetyl-L-lysine + H2O <=> Nicotinamide + Protein lysine + O-Acetyl-ADP-ribose + H+ (R10634, EC 2.3.1.286). Catalysed by NAD-dependent protein deacetylase/lipoamidase: NF347_11880.
- Nicotinamide D-ribonucleotide <=> Nicotinamide. Nicotinamide D-ribonucleotide + Diphosphate <=> Nicotinamide + 5-Phospho-alpha-D-ribose 1-diphosphate (R01271, EC 2.4.2.12). Catalysed by nicotinamide phosphoribosyltransferase: NF347_08935.
- Nicotinamide D-ribonucleotide => Nicotinamide-beta-riboside. Nicotinamide D-ribonucleotide + H2O <=> Nicotinamide-beta-riboside + Orthophosphate (R02323, EC 3.1.3.5). Catalysed by 5'/3'-nucleotidase: surE; 5'-nucleotidase / UDP-sugar diphosphatase: NF347_06650.
- Nicotinamide-beta-riboside <=> Nicotinamide. Nicotinamide-beta-riboside + Orthophosphate <=> Nicotinamide + alpha-D-Ribose 1-phosphate (R02294, EC 2.4.2.1). Catalysed by purine-nucleoside phosphorylase: NF347_05320.

The pathway described above: Nicotinate and nicotinamide metabolism - Paramuribaculum intestinale
KEGG pathway pii00760
Class: Metabolism > Metabolism of cofactors and vitamins

Modules complete in this genome
- NAD biosynthesis, aspartate => quinolinate => NAD (M00115)
